# Protein biosynthesis > ribosome biogenesis > small ribosomal subunit (SSU) > SSU processome > pre-40S ribosomal subunit nuclear export > protein kinase (RIO2)

Organism: Calamus simplicifolius
Source: MapMan bin assignment (PLAZA 5.0)

Genes assigned to this bin (2):
- CALSI_Maker00020808
- CALSI_Maker00031223

Identifier: 17.1.3.2.2.3
Parent bin: Protein biosynthesis > ribosome biogenesis > small ribosomal subunit (SSU) > SSU processome > pre-40S ribosomal subunit nuclear export
